Predicted complex BCL10-MIS18BP1
Organism: Homo sapiens
Complex Portal accession: CPX-20583

Components:
- BCL10 (B-cell lymphoma/leukemia 10, UniProt O95999)
- MIS18BP1 (Mis18-binding protein 1, UniProt Q6P0N0)

hu.MAP: huMAP3_06364.1
Evidence: machine learning method evidence used in automatic assertion (ECO:0008004)